Thiamine diphosphate biosynthesis in Hypholoma sublateritium FD-334 SS-4

Class: Cofactor biosynthesis. Proteins placed by automatic annotation (unreviewed entries).

Sub-pathway: thiamine diphosphate from thiamine
Step 1 of 1: thiamine diphosphokinase (EC 2.7.6.2). Genes: HYPSUDRAFT_138327 (A0A0D2PT24)
  thiamine + ATP = thiamine diphosphate + AMP + H(+) [RHEA:11576]

Sub-pathway: thiamine phosphate from 4-amino-2-methyl-5-diphosphomethylpyrimidine and 4-methyl-5-(2-phosphoethyl)-thiazole
Step 1 of 1: thiamine phosphate synthase (EC 2.5.1.3); hydroxyethylthiazole kinase (EC 2.7.1.50). Genes: HYPSUDRAFT_62643 (A0A0D2LIU9)
  4-methyl-5-(2-phosphooxyethyl)-thiazole + 4-amino-2-methyl-5-(diphosphooxymethyl)pyrimidine + H(+) = thiamine phosphate + diphosphate [RHEA:22328]
  2-(2-carboxy-4-methylthiazol-5-yl)ethyl phosphate + 4-amino-2-methyl-5-(diphosphooxymethyl)pyrimidine + 2 H(+) = thiamine phosphate + CO2 + diphosphate [RHEA:47848]
  2-[(2R,5Z)-2-carboxy-4-methylthiazol-5(2H)-ylidene]ethyl phosphate + 4-amino-2-methyl-5-(diphosphooxymethyl)pyrimidine + 2 H(+) = thiamine phosphate + CO2 + diphosphate [RHEA:47844]
  5-(2-hydroxyethyl)-4-methylthiazole + ATP = 4-methyl-5-(2-phosphooxyethyl)-thiazole + ADP + H(+) [RHEA:24212]
